Upstream protein: RHOJ
Organism: Homo sapiens
Modification: phosphorylation
Evidence: text mining, prediction, high-throughput screens or automatic expansion of pathway diagrams; not curated as such by hand; the effect may be indirect
Protein name: Rho-related GTP-binding protein RhoJ

Proteins and sites reported downstream:
- TP53: Ser20 [REACH; PMID 22971344]